Insulin receptor recycling

Organism: Drosophila melanogaster
Source: Reactome R-DME-77387; GO: insulin receptor recycling (GO:0038020)

Inferred computationally, by protein orthology, from the curated human pathway; names of forms and residue numbers follow that pathway's proteins.

Parent pathway: Signaling by Insulin receptor

Steps in order:

Step 1. ATP6AP1 binds V-ATPase
Inputs: VhaAC45 + V-ATPase
Outputs: V-ATPase:ATP6AP1
Takes place in: endosome membrane
Where:
  V-ATPase = complex of ATP6V1, ATP6V0
  ATP6V1 = complex of Vha44, ATP6V1G dimer, Vha26, ATP6V1A trimer, ATP6V1B trimer, Vha14-1, VhaSFD, Vha36-1
  ATP6V1G dimer = complex of 2 Vha13
  ATP6V1A trimer = complex of 3 ATP6V1A (Vha68-2)
  ATP6V1B trimer = complex of 3 ATP6V1B
  ATP6V1B = any of ATP6V1B1 (Vha55), ATP6V1B2 (Vha55)
  ATP6V0 = complex of ATP6V0D, ATP6V0A, VhaPPA1-1, ATP6V0C hexamer, ATP6V0E
  ATP6V0D = any of VhaAC39-1, Homologues of ATP6V0D2
  Homologues of ATP6V0D2 = any of VhaAC39-2, VhaAC39-1
  ATP6V0A = any of Vha100-1, Homologues of ATP6V0A2, Homologues of ATP6V0A4, Homologues of TCIRG1
  Homologues of ATP6V0A2 = any of Vha100-3, Vha100-2, Vha100-4, Vha100-5, Vha100-1
  Homologues of ATP6V0A4 = any of Vha100-3, Vha100-2, Vha100-4, Vha100-5, Vha100-1
  Homologues of TCIRG1 = any of Vha100-3, Vha100-2, Vha100-4, Vha100-5, Vha100-1
  ATP6V0C hexamer = complex of 6 Vha16-1
  ATP6V0E = any of VhaM9.7-a(2-81), Homologues of ATP6V0E2
  Homologues of ATP6V0E2 = any of VhaM9.7-d, VhaM9.7-b, VhaM9.7-a(1-81), VhaM9.7-c
  V-ATPase:ATP6AP1 = complex of VhaAC45, V-ATPase
PMID: 22087256, 7929063
Followed by: step 2

Step 2. Endosome acidification
Inputs: H+ [cytosol]
Outputs: H+ [endosome lumen]
Catalyst: V-ATPase:ATP6AP1 [endosome membrane], proton transmembrane transporter activity
PMID: 3061785, 8682206, 9793760

Step 3. Insulin receptor de-phosphorylation
Inputs: p-6Y-insulin receptor [endosome membrane] + 12 H2O [cytosol]
Outputs: insulin receptor [endosome membrane] + 12 Pi [cytosol]
Catalyst: PTPN1, PTPRF [endosome membrane], protein tyrosine phosphatase activity (EC 3.1.3.48)
Where:
  p-6Y-insulin receptor = complex of 2 p-6Y-INSR(763-1382) (InR), 2 INSR(28-758) (InR)
  p-6Y-INSR(763-1382) (InR): with O4'-phospho-L-tyrosine at 1185, O4'-phospho-L-tyrosine at 1189, O4'-phospho-L-tyrosine at 1190, O4'-phospho-L-tyrosine at 999, O4'-phospho-L-tyrosine at 1355, O4'-phospho-L-tyrosine at 1361
  insulin receptor = complex of 2 INSR(28-758) (InR), 2 INSR(763-1382) (InR)
  PTPN1, PTPRF = any of PTPN1 (Ptp61F), PTPRF (Lar)
PMID: 8995282, 9609117, 16271887, 18406720
Followed by: step 4

Step 4. Re-integration of insulin receptor into plasma membrane
Inputs: insulin receptor [endosome membrane]
Outputs: Insulin receptor [plasma membrane]
Where:
  Insulin receptor = complex of 2 INSR(763-1382) (InR), 2 INSR(28-758) (InR)
PMID: 2986535

Genes (25): InR, Lar, Ptp61F, Vha100-1, Vha100-2, Vha100-3, Vha100-4, Vha100-5, Vha13, Vha14-1, Vha16-1, Vha26, Vha36-1, Vha44, Vha55, Vha68-2, VhaAC39-1, VhaAC39-2, VhaAC45, VhaM9.7-a, VhaM9.7-b, VhaM9.7-c, VhaM9.7-d, VhaPPA1-1, VhaSFD